Organism: Leadbetterella byssophila DSM 17132. Proteins placed by automatic annotation (unreviewed entries).

Sub-pathway: 2-amino-4-hydroxy-6-hydroxymethyl-7,8-dihydropteridine diphosphate from 7,8-dihydroneopterin triphosphate
Step 3 of 4: dihydroneopterin aldolase (EC 4.1.2.25). Genes: Lbys_3185 (E4RVT6)
  7,8-dihydroneopterin = 6-hydroxymethyl-7,8-dihydropterin + glycolaldehyde [RHEA:10540]

Sub-pathway: 5,6,7,8-tetrahydrofolate from 7,8-dihydrofolate
Step 1 of 1: dihydrofolate reductase (EC 1.5.1.3). Genes: Lbys_2007 (E4RSG7)
  (6S)-5,6,7,8-tetrahydrofolate + NADP(+) = 7,8-dihydrofolate + NADPH + H(+) [RHEA:15009]

Not placed at a step:
Other members. Genes: Lbys_1116 (E4RSZ9)

Pathway: tetrahydrofolate biosynthesis (cofactor biosynthesis) in Leadbetterella byssophila DSM 17132.
